L-phenylalanine degradation in Penicillium nordicum

Class: Amino-acid degradation. Proteins placed by automatic annotation (unreviewed entries).

Sub-pathway: acetoacetate and fumarate from L-phenylalanine
Step 6 of 6: fumarylacetoacetase (EC 3.7.1.2). Genes: ACN38_g7821 (A0A0M8P5U9), ACN38_g2687 (A0A0M8P6G7)
  4-fumarylacetoacetate + H2O = acetoacetate + fumarate + H(+) [RHEA:10244]

Not placed at a step:
Other members. Genes: ACN38_g11247 (A0A0M8NZ44), ACN38_g6618 (A0A0M8P6W1), ACN38_g2684 (A0A0M8P9L0), ACN38_g3597 (A0A0M8PBY3), ACN38_g2686 (A0A0M9WIP4)
